Organism: Aspergillus oryzae RIB40. Proteins placed by automatic annotation (unreviewed entries).

Sub-pathway: S-methyl-5-thio-alpha-D-ribose 1-phosphate from S-methyl-5'-thioadenosine (phosphorylase route)
Step 1 of 1: S-methyl-5'-thioadenosine phosphorylase (EC 2.4.2.28). Genes: AO090001000546 (Q2UN10)
  S-methyl-5'-thioadenosine + phosphate = 5-(methylsulfanyl)-alpha-D-ribose 1-phosphate + adenine [RHEA:11852]

Sub-pathway: L-methionine from S-methyl-5-thio-alpha-D-ribose 1-phosphate
Step 5 of 6: acireductone dioxygenase (Fe(2+)-requiring) (EC 1.13.11.54); acireductone dioxygenase (Ni(2+)-requiring) (EC 1.13.11.53). Genes: ADI1 (AO090701000107, Q2U9A6)
  1,2-dihydroxy-5-(methylsulfanyl)pent-1-en-3-one + O2 = 4-methylsulfanyl-2-oxobutanoate + formate + 2 H(+) [RHEA:24504]
  1,2-dihydroxy-5-(methylsulfanyl)pent-1-en-3-one + O2 = 3-(methylsulfanyl)propanoate + CO + formate + 2 H(+) [RHEA:14161]

Pathway: L-methionine biosynthesis via salvage pathway (amino-acid biosynthesis) in Aspergillus oryzae RIB40.
